Organism: Oryza brachyantha
Source: MapMan bin assignment (PLAZA 5.0)

Genes assigned to this bin (8):
OB01G39310 OB09G27140 OB02G16350 LOC102714037 OB06G29440 OB02G44280 OB03G19710 OB02G35290

MapMan bin: Protein modification > phosphorylation > TKL protein kinase superfamily > protein kinase (LysM)
Identifier: 18.4.1.21
Parent bin: Protein modification > phosphorylation > TKL protein kinase superfamily
